Organism: Canis familiaris

Inferred computationally, by protein orthology, from the curated human pathway; names of forms and residue numbers follow that pathway's proteins.

Steps (the source gives no order; links and order are inferred where one step's product is used by another):

Reaction 1: Phosphorylation of HSF1 at Ser326 induces transactivation
ATP + HSF1 trimer -> p-S326-HSF1 trimer + ADP
Compartment: nucleoplasm
Catalysed by: mTORC1 dimer, protein serine/threonine kinase activity (active unit: MTOR) (EC 2.7.11.-)
Where:
  HSF1 trimer = complex of 3 hC36,103-HSF1
  hC36,103-HSF1: with L-cystine (cross-link) at 103, L-cystine (cross-link) at 36
  p-S326-HSF1 trimer = complex of 3 phospho-HSF1 {L-cystine (cross-link) at 103, L-cystine (cross-link) at 36, O-phospho-L-serine at 326}
  mTORC1 dimer = complex of 2 MLST8:MTOR:RPTOR:AKT1S1
  MLST8:MTOR:RPTOR:AKT1S1 = complex of RPTOR, MLST8, AKT1S1, MTOR
Evidence (PubMed): 15760475, 22768106, 20605781
Followed by: step 3

Reaction 2: Phosphorylation of HSF1 at Ser230 induces transactivation
ATP + HSF1 trimer -> ADP + p-S230-HSF1 trimer
Compartment: nucleoplasm
Catalysed by: CaMKII, protein serine/threonine kinase activity (EC 2.7.11.-)
Where:
  p-S230-HSF1 trimer = complex of 3 phospho-HSF1 {L-cystine (cross-link) at 103, L-cystine (cross-link) at 36, O-phospho-L-serine at 230}
  CaMKII = complex of 8 p-CAMK2A, p-CAMK2B, 4 phospho-CAMK2G
  p-CAMK2A, p-CAMK2B = any of phospho-CAMK2A {O-phospho-L-threonine at 286}, phospho-CAMK2B
  phospho-CAMK2B: with O-phospho-L-threonine at 287
  phospho-CAMK2G: with O-phospho-L-threonine at 287
Evidence (PubMed): 11447121, 15760475, 7760831, 8622685, 7623826
Followed by: step 3

Reaction 3: HSF1-mediated gene expression
HSF1 trimer:target gene -> Heat shock inducible proteins
Compartment: nucleoplasm
Activators (+): p-S230-HSF1 trimer | p-S326-HSF1 trimer
Where:
  HSF1 trimer:target gene = complex of HSF1 trimer, Ghost homologue of HSF1 target gene
  Heat shock inducible proteins = any of HSBP1, HSP90AA1, HSP90AB1, HSPA1L (LOC474850), Homologues of HSPA8, DNAJB1, HSPA1A, HSPB8
  Homologues of HSPA8 = any of HSPA8, LOC119873859
Evidence (PubMed): 15270074, 17216044, 23959860, 3211126, 17558451, 22216241, 8455624, 11818576, 14668476

Members (sub-pathways included) (20): AKT1S1, CAMK2A, CAMK2B, CAMK2G, CREBBP, DNAJB1, EP300, HSBP1, HSF1, HSP90AA1, HSP90AB1, HSPA1A, HSPA2, HSPA8, HSPB8, LOC119873859, LOC474850, MLST8, MTOR, RPTOR

Pathway: HSF1-dependent transactivation
Reactome R-CFA-3371571; GO: regulation of cellular response to heat (GO:1900034)

Part of: Cellular response to heat stress
Child pathways:
- Attenuation phase

Evidence (PubMed): 11447121, 15760475, 7760831, 9121459, 8631933, 9606196, 8622685, 7623826, 9011567, 14668476